Organism: Coffea canephora
Source: MapMan bin assignment (PLAZA 5.0)

Genes assigned to this bin (2):
- Cc07_g07100
- Cc02_g18210

MapMan bin: Cell wall organisation > hemicellulose > arabinogalactan > modification > beta-1,3-galactosidase (GH43)
Identifier: 21.2.5.2.1
Parent bin: Cell wall organisation > hemicellulose > arabinogalactan > modification
